TRNA-queuosine biosynthesis in Amycolatopsis decaplanina DSM 44594

Class: tRNA modification. Proteins placed by automatic annotation (unreviewed entries).

Member: preQ1 synthase (EC 1.7.1.13). Genes: queF (H074_25907, M2Z299)
  7-aminomethyl-7-carbaguanine + 2 NADP(+) = 7-cyano-7-carbaguanine + 2 NADPH + 3 H(+) [RHEA:13409]
